Organism: Aspergillus alliaceus. Proteins placed by automatic annotation (unreviewed entries).

Sub-pathway: D-glyceraldehyde 3-phosphate and acetaldehyde from 2-deoxy-alpha-D-ribose 1-phosphate
Step 2 of 2: deoxyribose-phosphate aldolase (EC 4.1.2.4). Genes: ETB97_000580 (A0A8H6A793), ETB97_008660 (A0A8H6AGE7)
  2-deoxy-D-ribose 5-phosphate = D-glyceraldehyde 3-phosphate + acetaldehyde [RHEA:12821]

Pathway: 2-deoxy-D-ribose 1-phosphate degradation (carbohydrate degradation) in Aspergillus alliaceus.
